L-arginine biosynthesis in Pedococcus badiiscoriae

Class: Amino-acid biosynthesis. Proteins placed by automatic annotation (unreviewed entries).

Sub-pathway: N(2)-acetyl-L-ornithine from L-glutamate
Step 1 of 4: amino-acid N-acetyltransferase (EC 2.3.1.1); glutamate N-acetyltransferase (EC 2.3.1.35). Genes: argJ (BJ986_002727, A0A852WHA6)
  L-glutamate + acetyl-CoA = N-acetyl-L-glutamate + CoA + H(+) [RHEA:24292]
  N(2)-acetyl-L-ornithine + L-glutamate = N-acetyl-L-glutamate + L-ornithine [RHEA:15349]
Step 2 of 4: acetylglutamate kinase (EC 2.7.2.8). Genes: argB (BJ986_002728, A0A852WKU2)
  N-acetyl-L-glutamate + ATP = N-acetyl-L-glutamyl 5-phosphate + ADP [RHEA:14629]
Step 3 of 4: N-acetyl-gamma-glutamyl-phosphate reductase (EC 1.2.1.38). Genes: argC (BJ986_002725, A0A852WGX4)
  N-acetyl-L-glutamate 5-semialdehyde + phosphate + NADP(+) = N-acetyl-L-glutamyl 5-phosphate + NADPH + H(+) [RHEA:21588]
Step 4 of 4: acetylornithine transaminase (EC 2.6.1.11). Genes: argD (BJ986_002729, A0A852WSQ9)
  N(2)-acetyl-L-ornithine + 2-oxoglutarate = N-acetyl-L-glutamate 5-semialdehyde + L-glutamate [RHEA:18049]

Sub-pathway: carbamoyl phosphate from bicarbonate
Step 1 of 1: carbamoyl-phosphate synthase (glutamine-hydrolyzing) (EC 6.3.5.5). Genes: carA (BJ986_002779, A0A852WSW1)
  hydrogencarbonate + L-glutamine + 2 ATP + H2O = carbamoyl phosphate + L-glutamate + 2 ADP + phosphate + 2 H(+) [RHEA:18633]
  L-glutamine + H2O = L-glutamate + NH4(+) [RHEA:15889]
Step 1 of 1: carbamoyl-phosphate synthase (glutamine-hydrolyzing) (EC 6.3.5.5); carbamoyl-phosphate synthase (ammonia) (EC 6.3.4.16). Genes: carB (BJ986_002780, A0A852WGB4)
  hydrogencarbonate + L-glutamine + 2 ATP + H2O = carbamoyl phosphate + L-glutamate + 2 ADP + phosphate + 2 H(+) [RHEA:18633]
  hydrogencarbonate + NH4(+) + 2 ATP = carbamoyl phosphate + 2 ADP + phosphate + 2 H(+) [RHEA:18029]

Sub-pathway: L-arginine from L-ornithine and carbamoyl phosphate
Step 2 of 3: argininosuccinate synthase (EC 6.3.4.5). Genes: argG (BJ986_000473, A0A852WKH0)
  L-citrulline + L-aspartate + ATP = 2-(N(omega)-L-arginino)succinate + AMP + diphosphate + H(+) [RHEA:10932]
Step 3 of 3: argininosuccinate lyase (EC 4.3.2.1). Genes: argH (BJ986_002732, A0A852WPU4)
  2-(N(omega)-L-arginino)succinate = fumarate + L-arginine [RHEA:24020]

Not placed at a step:
Other members. Genes: argR (BJ986_002731, A0A852WN22)
